# LOC103338533 targets

Organism: Prunus mume
Source: PlantRegMap
Method: promoter scan with the factor's binding motif, no further support

Genes with the motif in their promoter (914):
LOC103322891, TRNAE-CUC, LOC103324430, LOC103321226, LOC103339917, LOC103336741, LOC103339271, LOC103342828, LOC103343611, LOC103338523, LOC103321180, LOC103344423, LOC103326785, LOC103324295, LOC103321279, LOC103330952, LOC103327175, LOC103335243, LOC103338351, LOC103325501, LOC103335466, LOC103330218, LOC103337082, LOC103328874, LOC103326665,
LOC103333768, LOC103342043, LOC103319804, LOC103326083, LOC103319838, LOC103333005, LOC107880977, LOC103321100, LOC103326812, LOC103322501, LOC103319729, LOC103343534, LOC103327820, LOC103322083, LOC103327032, LOC103324059, LOC103328437, LOC103331753, LOC103336008, LOC103343201, LOC103339691, LOC103328777, LOC103323203, LOC103324658, LOC103338490,
LOC103335928, LOC103320184, LOC103324776, LOC103339086, LOC103326455, LOC103320744, LOC103342863, LOC103322078, LOC103330900, LOC103323138, LOC103326783, LOC103326703, LOC103334558, LOC103338947, LOC103337245, LOC103338751, LOC103322369, LOC103335529, LOC103321324, LOC103321001, LOC103320666, LOC107881575, LOC103326247, LOC103339178, LOC103339939,
LOC103318641, LOC103329172, LOC103329605, LOC103329156, LOC103329196, LOC103320766, LOC103322323, LOC103322569, LOC103329915, LOC103324618, LOC103327229, LOC103344647, LOC103333930, LOC103342268, LOC103330052, LOC103343223, LOC103322085, LOC103331925, LOC103342387, LOC103320136, LOC103342632, LOC103327586, LOC103323927, LOC103328582, LOC103341480,
LOC103342768, LOC103337036, LOC103331727, LOC103334427, LOC103334900, LOC103342612, LOC103338347, LOC103338524, LOC103322464, LOC103327009, LOC103337511, LOC103332560, LOC103332015, LOC103337683, LOC103330103, LOC103343659, LOC103323168, LOC107881435, LOC103340687, LOC103328954, LOC103334679, LOC103331003, LOC103321322, LOC103325240, LOC103344498,
LOC103324632, LOC103325066, LOC103328769, LOC103324451, LOC103331945, LOC103335506, LOC103320444, LOC103336897, LOC103336560, LOC103333475, LOC103327354, LOC103330718, LOC103330665, LOC103341014, LOC103326174, LOC103321246, LOC103337316, LOC103327933, LOC107880335, LOC103330505, LOC103338149, LOC103335451, LOC103331818, LOC103342577, LOC103330324,
LOC107881984, LOC103334828, LOC103327017, LOC103332788, LOC103321911, LOC103328604, LOC103329795, LOC103322124, LOC107880952, LOC103342682, LOC103331892, LOC103343105, LOC103333921, LOC103320886, LOC103332041, LOC103340080, LOC103319732, LOC107881602, LOC103330076, LOC103338055, LOC103342505, LOC103342154, LOC103342884, LOC103322362, LOC103343215,
LOC103332982, LOC103322726, LOC103327378, LOC107881244, LOC103328233, LOC103336312, LOC103339532, LOC103332588, LOC103325680, LOC103323691, LOC103330804, LOC103327951, LOC103325277, LOC103340734, LOC103324403, LOC103343848, LOC103323369, LOC103330685, LOC103335930, LOC103322518, LOC103330901, LOC103329002, LOC103327252, LOC103331678, LOC103329264,
LOC103336563, LOC103338798, LOC103339125, LOC103337934, LOC103321081, LOC103344640, LOC103329732, LOC103322821, LOC103326754, LOC103341381, LOC103333212, LOC103342586, LOC103330169, LOC103323481, LOC103327530, TRNAS-AGA, LOC103327702, LOC107881420, LOC103340760, LOC103324797, LOC103320421, LOC103330896, LOC103322321, TRNAM-CAU, LOC103329963,
LOC103333004, LOC103331400, LOC103319091, LOC103320249, LOC103319799, LOC103319610, LOC103321791, LOC107881871, LOC107880790, LOC103320044, LOC103342311, LOC107881231, LOC103336435, LOC103321602, LOC103319051, LOC103340604, LOC103336713, LOC103319317, LOC103336508, LOC103330837, LOC103328543, LOC103321588, LOC103321727, LOC103342411, LOC103331999,
LOC103339996, LOC103340579, LOC103336769, LOC103322553, LOC103332202, LOC103339420, LOC103326337, LOC103341142, LOC103320585, LOC103328012, LOC103330613, LOC103338786, LOC103336708, LOC103343083, LOC103341187, LOC103325741, LOC103328481, LOC107881099, LOC103328699, LOC103333576, LOC103340951, LOC103343409, LOC103335323, LOC103329580, LOC103342675,
LOC103333515, LOC103344208, LOC103335737, LOC103343431, TRNAP-UGG, LOC103335955, LOC103326806, LOC103327387, LOC103321877, LOC103329316, LOC103334597, LOC103341021, LOC103342569, LOC103326351, LOC103319591, LOC103320649, LOC103323708, LOC103320484, LOC103332277, LOC103326891, LOC103333183, LOC103339932, LOC103335606, LOC103339242, LOC103321914,
LOC103323471, LOC103332146, LOC103341015, LOC103319584, LOC103337554, TRNAD-GUC, LOC103326604, LOC103328957, LOC103342246, LOC103334857, LOC103340004, LOC103344517, LOC103332922, LOC103337298, LOC103342891, LOC103327625, LOC103328660, LOC103322829, LOC103335363, LOC103337651, LOC103323198, LOC103334801, LOC103329242, LOC103331017, LOC103324656,
LOC103334125, LOC103339087, LOC103327078, LOC103333208, LOC103342583, LOC103344636, LOC103331805, LOC103318706, LOC103334775, LOC103324377, LOC103328486, LOC103318982, LOC103335744, LOC103336178, LOC103343929, LOC103333272, LOC103341661, LOC103335362, LOC103326548, LOC103343308, LOC103324596, LOC103327110, LOC103331846, LOC103331114, LOC103319480,
LOC103329583, LOC103338570, LOC103324644, LOC103338109, LOC103324053, LOC103322448, LOC103322102, LOC103328138, LOC103341388, LOC103327139, LOC103326325, LOC107880249, LOC103326239, LOC103328189, LOC103330327, LOC103332124, LOC103335408, LOC103341542, LOC103329865, LOC103329192, LOC107880105, LOC103319716, LOC103337732, LOC103322067, LOC103319475,
LOC103327334, TRNAS-GCU, LOC103323392, LOC103323380, LOC103336436, LOC103323139, LOC103336628, LOC103336492, LOC103335464, LOC103322853, LOC103322935, LOC103329954, LOC103323378, LOC103329431, LOC103327082, LOC103333658, LOC103319800, LOC103342002, LOC103335280, LOC103334767, LOC103326902, LOC103331007, LOC103324013, LOC107880757, LOC103320493,
LOC103342377, LOC103342020, LOC103341221, LOC103319113, LOC103340826, LOC103319193, LOC103321392, LOC103320285, LOC103320036, LOC103330323, LOC103343348, LOC103330545, LOC103327604, LOC103321266, LOC103327519, LOC103327760, LOC103343850, LOC103336790, LOC103330455, LOC103337143, LOC103322733, LOC103327957, LOC103330364, LOC103325204, LOC103318884,
LOC103340066, LOC103320346, LOC103333878, LOC103339598, LOC103319998, LOC103323204, LOC103333182, LOC107881336, LOC103340656, LOC103324958, LOC103321729, LOC103337410, LOC103329788, LOC103329496, LOC103338568, LOC103332883, LOC103324860, LOC103338221, LOC103337780, LOC103344386, LOC103329102, LOC103331186, LOC103323200, LOC103336117, LOC103330785,
LOC103328328, LOC103340883, LOC103320885, LOC103337161, LOC107880911, LOC103323389, LOC103341125, LOC103341013, LOC103335733, LOC103326066, LOC103328926, LOC103334517, LOC103332729, LOC103339465, LOC103342362, LOC103326013, LOC103321543, LOC103337226, LOC103323271, LOC103329778, LOC103329529, LOC103342859, LOC103333171, LOC103333678, LOC103323301,
LOC103321768, LOC103329970, LOC103321861, LOC103326008, LOC103320182, LOC103339476, LOC103324907, LOC103323595, LOC103324800, LOC103330564, LOC103340064, LOC103342758, LOC103324856, LOC103319162, LOC103333078, LOC103333568, LOC103334173, LOC103340553, LOC103319371, LOC103342856, LOC103331921, LOC103335803, LOC103334083, LOC103326780, LOC103336186,
LOC103339453, LOC103321758, LOC103326070, LOC103331821, LOC103335030, LOC103324546, LOC107881541, LOC103342017, LOC103326539, LOC103341602, LOC103321724, LOC103324300, LOC103322540, LOC103336280, LOC103327724, LOC103320818, LOC103331499, LOC103339400, LOC103320120, LOC107881477, LOC103330803, LOC103337105, LOC103325959, LOC103342679, LOC103320471,
LOC103344201, LOC103323649, LOC103321288, LOC103334337, LOC103323239, LOC103335929, LOC103337742, LOC103319714, LOC103321644, LOC103336238, LOC103328087, LOC107882014, LOC103330407, LOC103320746, LOC103325570, LOC103331359, LOC103332923, LOC103342364, LOC103341233, LOC103339952, LOC103328698, LOC103321819, LOC103322023, LOC103329501, LOC103337463,
LOC103331119, LOC103343734, LOC103330813, TRNAH-GUG, LOC107881183, LOC103332625, LOC103330447, LOC103343530, LOC103339890, LOC103332037, LOC103338561, LOC103318833, LOC103341024, LOC103339725, LOC103337406, LOC107880996, LOC107881190, LOC103337920, LOC107880392, LOC103325274, LOC103341829, LOC103320446, LOC103336676, LOC103326028, LOC103335516,
LOC103319354, LOC103339969, LOC103321662, LOC103338584, LOC103336618, LOC103340193, LOC103334898, LOC107880871, LOC103331037, LOC103328094, LOC103336511, LOC103319316, LOC103326478, LOC103328269, LOC103326647, LOC103329147, LOC103322295, LOC103333443, LOC103335648, LOC103332073, LOC103344329, LOC107880546, LOC103328862, LOC103338105, LOC103344716,
LOC103341261, LOC103328596, LOC103321569, LOC103331294, LOC103322099, LOC103342304, LOC103320956, LOC103324541, LOC103329399, LOC103338535, LOC103335613, LOC103337037, LOC103340759, LOC103323006, LOC103323182, LOC103326052, LOC103337931, LOC103324679, LOC103333862, LOC103336980, LOC103334819, LOC103334296, LOC103320738, LOC103338332, LOC103321179,
LOC103319335, LOC103319835, LOC103338247, LOC103339773, LOC103344033, LOC103335144, LOC103341361, LOC107882063, LOC103341958, LOC103321262, LOC103323249, LOC103331515, LOC103326168, LOC103321372, LOC103322844, LOC103341182, LOC103335592, LOC103333050, LOC103328974, LOC103322453, LOC103326146, LOC103328737, LOC103331519, LOC103335063, LOC103330745,
LOC103318708, LOC103319809, LOC103338676, LOC103336034, LOC103329155, LOC103342294, LOC103331666, LOC103341768, LOC103324106, LOC103337578, LOC103342710, LOC103334884, LOC103325309, LOC103343055, LOC103323137, LOC103339993, LOC103319763, LOC103338240, LOC103342817, LOC103331814, LOC103336012, LOC103332339, LOC103327997, LOC107881390, LOC103323790,
LOC103337491, LOC103336155, LOC103326158, LOC103339285, LOC103333386, LOC103335562, LOC103335512, LOC103338865, LOC103341633, LOC103341570, LOC103339757, LOC103343969, LOC103323924, LOC103328680, LOC103342042, LOC103340895, LOC103333342, LOC103322022, LOC103321188, LOC103330085, LOC103318838, LOC107882012, LOC103322723, LOC103337401, LOC103330360,
LOC103340613, LOC103331883, LOC103320513, LOC103330757, LOC103333126, LOC103329853, LOC103319192, LOC103330951, LOC103334343, LOC103320792, LOC103334624, LOC103330252, LOC103338619, LOC103330657, LOC103340506, LOC103327431, LOC103337503, LOC103333338, LOC103342906, LOC103324973, LOC103342420, LOC103322493, LOC103331916, LOC103334206, LOC103344514,
LOC103331782, LOC103327612, LOC103340969, LOC103339792, LOC103319513, LOC103341176, LOC103341300, LOC107880132, LOC103340902, LOC103324657, LOC103322759, LOC103330355, LOC103326864, LOC103324493, LOC103325193, LOC103342015, TRNAI-AAU, LOC103341751, LOC103333324, LOC103332921, LOC103324060, LOC103318785, LOC103343324, LOC103320764, LOC103320337,
LOC103321551, LOC103339770, LOC103331511, LOC103318928, LOC103336671, LOC103328978, LOC103320262, LOC103318927, LOC103327439, LOC103319654, LOC103342793, LOC103329022, LOC103335153, LOC103325298, LOC103330192, LOC103330293, LOC107881025, LOC103336738, LOC103319836, LOC103342181, LOC103339548, LOC103340724, LOC107882004, LOC103327678, LOC103342086,
LOC103327909, LOC103324766, LOC103319314, LOC103318575, LOC103335992, LOC103340060, LOC103327849, LOC103321017, LOC103333654, LOC103338904, LOC103342316, LOC103335517, LOC103324895, LOC103336993, LOC103320866, LOC103325936, LOC103330240, LOC103338934, LOC103337752, LOC103339114, LOC103342957, LOC103338948, LOC103339217, LOC103330696, LOC103331667,
LOC103338068, LOC103343423, LOC103328931, LOC103328327, LOC103333000, LOC103337586, LOC103322486, LOC103331871, LOC103333111, LOC107880692, LOC107881713, LOC103337639, LOC103336079, LOC103319948, LOC103344031, LOC103324057, LOC103321817, LOC107881810, LOC103340365, LOC103341016, LOC103320953, LOC103319278, LOC103323905, LOC103330780, LOC103340714,
LOC103341589, LOC103322437, LOC103321352, LOC103331447, LOC103330418, LOC103334026, LOC103333656, LOC103330216, LOC103339617, LOC103336561, LOC103342342, LOC103326542, LOC103340588, LOC103328150, LOC103336393, LOC107881758, LOC103337181, LOC103333758, LOC103324103, LOC103326308, LOC103330408, LOC103328482, LOC103327979, LOC103338057, LOC103334146,
LOC103330430, LOC103328168, LOC103325488, LOC103321274, LOC103343705, LOC103341563, LOC103338425, LOC103344151, LOC103327582, LOC103327643, LOC107880706, LOC107882019, LOC103336323, LOC103319991, LOC103343092, LOC103337939, LOC107881411, LOC103320740, LOC103340663, LOC103327837, LOC103341654, LOC103335337, LOC103343134, LOC103329388, LOC103329219,
LOC103338871, LOC103329334, LOC103325413, LOC103332783, LOC103329683, LOC103330372, LOC103322834, LOC103320870, LOC103328991, LOC103320189, LOC103341513, LOC107881473, LOC103323069, LOC103337940, LOC103329907, LOC103330074, LOC103320674, LOC103319914, LOC103332920, LOC103336231, LOC103337979, LOC103342454, LOC103326841, LOC103340391, LOC103340769,
LOC103327246, LOC103340345, LOC103335134, LOC103335685, LOC103339047, LOC103327792, LOC103327687, LOC103322633, LOC103333207, LOC103340321, LOC103338687, LOC103326314, LOC103342394, LOC103333123

Product: transcription factor TCP14-like
